Entner-Doudoroff pathway in Klebsiella variicola 342

Genome GCF_000019565.1 (Gammaproteobacteria); 1 of 1 orthologous groups present.

- Eda, 2-keto-3-deoxy-6-phosphogluconate aldolase (COG0800; EC 4.1.2.14): KPK_RS09250 (WP_002911423.1, 213 aa), KPK_RS09785 (WP_012541313.1, 205 aa)
